Organism: Prunus avium

Inferred computationally, by protein orthology, from the curated rice pathway; names of forms and residue numbers follow that pathway's proteins.

Steps in order:

(1) 9-cis-epoxycarotenoid dioxygenase
9'-cis-neoxanthin [plastid] + O2 [plastid] → C25-allenic-apo-aldehyde [plastid] + xanthoxin [cytosol]
Enzyme or catalyst: Homologues of 9-cis-epoxycarotenoid dioxygenase (LOC_Os03g44380) [plastid], 9-cis-epoxycarotenoid dioxygenase activity (EC 1.13.11.51)
Where:
  C25-allenic-apo-aldehyde = (3S,5R,6R)-3,5-dihydroxy-6,7-didehydro-5,6-dihydro-12'-apo-beta-caroten-12'-al
  xanthoxin = 2-cis,4-trans-xanthoxin
  Homologues of 9-cis-epoxycarotenoid dioxygenase (LOC_Os03g44380) = any of Pav_sc0003135.1_g490.1.mk, Pav_sc0000095.1_g1080.1.mk
Followed by: step 2

(2) Xanthoxin dehydrogenase
NAD+ + xanthoxin → H+ + NADH + abscisic aldehyde
Takes place in: cytosol
Enzyme or catalyst: Homologues of xanthoxin dehydrogenase (LOC_Os03g59610), oxidoreductase activity (EC 1)
Where:
  Homologues of xanthoxin dehydrogenase (LOC_Os03g59610) = any of Pav_sc0000166.1_g030.1.br, LOC110770832
Followed by: step 3

(3) Abscisic-aldehyde oxidase
H2O + O2 + abscisic aldehyde → ABA + H2O2
Takes place in: cytosol
Enzyme or catalyst: Pav_sc0001251.1_g340.1.mk, aldehyde oxidase activity (EC 1.2.3.1)
Where:
  ABA = (+)-abscisate

Participating genes (5): LOC110770832, Pav_sc0000095.1_g1080.1.mk, Pav_sc0000166.1_g030.1.br, Pav_sc0001251.1_g340.1.mk, Pav_sc0003135.1_g490.1.mk

These steps make up the pathway: Abscisic acid biosynthesis
Plant Reactome R-PAV-1119374; GO: abscisic acid biosynthetic process (GO:0009688)

Part of: ABA biosynthesis and mediated signaling; Abscisic acid homeostasis